Organism: Methylosinus trichosporium OB3b. Proteins placed by automatic annotation (unreviewed entries).

Sub-pathway: CoA from (R)-pantothenate
Step 1 of 5: pantothenate kinase (EC 2.7.1.33). Genes: coaA (CQW49_07640, A0A2D2CYG4)
  (R)-pantothenate + ATP = (R)-4'-phosphopantothenate + ADP + H(+) [RHEA:16373]
Step 3 of 5: phosphopantothenoylcysteine decarboxylase (EC 4.1.1.36); phosphopantothenate--cysteine ligase (CTP) (EC 6.3.2.5). Genes: coaBC (CQW49_21235, A0A2D2D521)
  N-[(R)-4-phosphopantothenoyl]-L-cysteine + H(+) = (R)-4'-phosphopantetheine + CO2 [RHEA:16793]
  (R)-4'-phosphopantothenate + L-cysteine + CTP = N-[(R)-4-phosphopantothenoyl]-L-cysteine + CMP + diphosphate + H(+) [RHEA:19397]
Step 4 of 5: pantetheine-phosphate adenylyltransferase (EC 2.7.7.3). Genes: coaD (CQW49_01480, A0A2D2CV59)
  (R)-4'-phosphopantetheine + ATP + H(+) = 3'-dephospho-CoA + diphosphate [RHEA:19801]
Step 5 of 5: dephospho-CoA kinase (EC 2.7.1.24). Genes: coaE (CQW49_12795, A0A2D2D0X8)
  3'-dephospho-CoA + ATP = ADP + CoA + H(+) [RHEA:18245]

Pathway: coenzyme A biosynthesis (cofactor biosynthesis) in Methylosinus trichosporium OB3b.
